GDP-alpha-D-mannose biosynthesis in Gadus morhua

Class: Nucleotide-sugar biosynthesis. Proteins placed by automatic annotation (unreviewed entries).

Sub-pathway: alpha-D-mannose 1-phosphate from D-fructose 6-phosphate
Step 1 of 2: mannose-6-phosphate isomerase (EC 5.3.1.8). Genes: ENSGMOG00000019331.2 (A0A8C4ZX03)
  D-mannose 6-phosphate = D-fructose 6-phosphate [RHEA:12356]
Step 2 of 2: phosphomannomutase (EC 5.4.2.8). Genes: pmm2 (A0A8C4ZTV1)
  alpha-D-mannose 1-phosphate = D-mannose 6-phosphate [RHEA:11140]

Not placed at a step:
Other members. Genes: ENSGMOG00000018485.2 (A0A8C4ZQL4)
